A KEGG organism pathway
Organism: Pantoea eucrina (Prokaryotes > Bacteria > Enterobacteria > Pantoea)
Projected from a reference pathway through KEGG orthologs, so not all of it need apply to this organism.

[Reactions]
- L-Asparagine => L-Aspartate. L-Asparagine + H2O <=> L-Aspartate + Ammonia (R00485, EC 3.5.1.1). Catalysed by L-asparaginase: ansA (LAC65_08335); L-asparaginase / beta-aspartyl-peptidase: LAC65_05160.
- 3-Cyano-L-alanine => gamma-Glutamyl-beta-cyanoalanine. 3-Cyano-L-alanine + L-Glutamate <=> gamma-Glutamyl-beta-cyanoalanine + H2O (R03970, EC 2.3.2.2). Catalysed by gamma-glutamyltranspeptidase / glutathione hydrolase: ggt (LAC65_01085).
- 3-Aminopropiononitrile => gamma-Glutamyl-beta-aminopropiononitrile. 3-Aminopropiononitrile + L-Glutamate <=> gamma-Glutamyl-beta-aminopropiononitrile + H2O (R03971, EC 2.3.2.2). Catalysed by gamma-glutamyltranspeptidase / glutathione hydrolase: ggt.
- Dhurrin => (S)-4-Hydroxymandelonitrile. Dhurrin + H2O <=> (S)-4-Hydroxymandelonitrile + beta-D-Glucose (R10035, EC 3.2.1.21). Catalysed by beta-glucosidase: bglX (LAC65_04955).
- Glycine <=> L-Serine. 5,10-Methylenetetrahydrofolate + Glycine + H2O <=> Tetrahydrofolate + L-Serine (R00945, EC 2.1.2.1). Catalysed by glycine hydroxymethyltransferase: LAC65_09565, LAC65_11965.
- Prunasin => Mandelonitrile. Prunasin + H2O <=> Mandelonitrile + D-Glucose (R02558, EC 3.2.1.21). Catalysed by beta-glucosidase: bglX.
- Amygdalin => Prunasin. Prunasin + D-Glucose <=> Amygdalin + H2O (R02985, EC 3.2.1.21). Catalysed by beta-glucosidase: bglX.
- Lotaustralin => (2R)-2-Hydroxy-2-methylbutanenitrile. Lotaustralin + H2O <=> (2R)-2-Hydroxy-2-methylbutanenitrile + beta-D-Glucose (R10039, EC 3.2.1.21). Catalysed by beta-glucosidase: bglX.
- Linamarin => Acetone cyanohydrin. Linamarin + H2O <=> Acetone cyanohydrin + beta-D-Glucose (R10040, EC 3.2.1.21). Catalysed by beta-glucosidase: bglX.

The pathway described above: Cyanoamino acid metabolism - Pantoea eucrina
KEGG pathway per00460
Class: Metabolism > Metabolism of other amino acids
